A KEGG organism pathway
Organism: Blastococcus montanus (Prokaryotes > Bacteria > Actinomycetota > Blastococcus)
The steps and any description are KEGG's general ones. This genome's genes are matched to them by orthology.
Only part of this genome's gene assignments is listed here.

## Reaction sequence 1 (genes listed for only part of it)
(1) D-Glucose 1-phosphate => dTDP-glucose. dTTP + D-Glucose 1-phosphate <=> Diphosphate + dTDP-glucose (R02328, EC 2.7.7.24). Catalysed by glucose-1-phosphate thymidylyltransferase: rfbA (ABDB74_17215).
(2) dTDP-glucose => dTDP-4-oxo-6-deoxy-D-glucose. dTDP-glucose <=> dTDP-4-oxo-6-deoxy-D-glucose + H2O (R06513, EC 4.2.1.46). Catalysed by dTDP-glucose 4,6-dehydratase: ABDB74_01850.
(3) dTDP-4-oxo-6-deoxy-D-glucose => dTDP-4-dehydro-beta-L-rhamnose. Reaction R06514.
(4) dTDP-4-dehydro-beta-L-rhamnose => dTDP-L-rhamnose. Reaction R02777.

## Further reactions
  D-Glucose 1-phosphate <=> D-Glucose 6-phosphate (R08639, EC 5.4.2.2). Catalysed by phosphoglucomutase: pgm (ABDB74_20365).
  D-Glucose 6-phosphate <=> 1D-myo-Inositol 3-phosphate (R07324, EC 5.5.1.4). Catalysed by myo-inositol-1-phosphate synthase: ABDB74_20525.

This pathway is Streptomycin biosynthesis - Blastococcus montanus.
KEGG pathway bmon00521
Class: Metabolism > Biosynthesis of other secondary metabolites

Streptomycin is an aminocyclitol-aminoglycoside antibiotic produced by Streptomyces griseus. Streptomycin consists of aminocyclitol (streptidine), 6-deoxyhexose (streptose), and N-methyl-L-glucosamine moieties, which are formed by independent biosynthetic pathways. All of the moieties are derived from D-glucose. The streptidine moiety is synthesized via myo-inositol, which is then oxidized at C-1 and transaminated to give scyllo-inosamine. After phosphorylation, the compound is transamidinated by arginine. The same procedure is repeated at the C-3 position. The streptose moiety is made from D-glucose via a dTDP-glucose pathway. The exact biosynthetic route for the N-methyl-L-glucosamine moiety is unknown, though the biosynthetic gene cluster have been proposed.

## Modules complete in this genome
  dTDP-L-Rha biosynthesis, Glc-1P => dTDP-L-Rha (M00793)
